A KEGG organism pathway
Organism: Solibacillus sp. R5-41 (Prokaryotes > Bacteria > Bacilli > Solibacillus)
Genes are placed on KEGG's reference pathway by orthology. The organism may not use every step.

## Reaction sequence 1
Step 1: L-Aspartate => 4-Phospho-L-aspartate. ATP + L-Aspartate <=> ADP + 4-Phospho-L-aspartate (R00480, EC 2.7.2.4). Catalysed by aspartate kinase: CSE16_06685.
Step 2: 4-Phospho-L-aspartate => L-Aspartate 4-semialdehyde. L-Aspartate 4-semialdehyde + Orthophosphate + NADP+ <=> 4-Phospho-L-aspartate + NADPH + H+ (R02291, EC 1.2.1.11). Catalysed by aspartate-semialdehyde dehydrogenase: CSE16_04725.
Step 3: L-Aspartate 4-semialdehyde => (2S,4S)-4-Hydroxy-2,3,4,5-tetrahydrodipicolinate. L-Aspartate 4-semialdehyde + Pyruvate <=> (2S,4S)-4-Hydroxy-2,3,4,5-tetrahydrodipicolinate + H2O (R10147, EC 4.3.3.7). Catalysed by 4-hydroxy-tetrahydrodipicolinate synthase: CSE16_04730.
Step 4: (2S,4S)-4-Hydroxy-2,3,4,5-tetrahydrodipicolinate => 2,3,4,5-Tetrahydrodipicolinate. 2,3,4,5-Tetrahydrodipicolinate + NAD+ + H2O <=> (2S,4S)-4-Hydroxy-2,3,4,5-tetrahydrodipicolinate + NADH + H+ (R04198, EC 1.17.1.8). Catalysed by 4-hydroxy-tetrahydrodipicolinate reductase: CSE16_06000. Alternatively: 2,3,4,5-Tetrahydrodipicolinate + NADP+ + H2O <=> (2S,4S)-4-Hydroxy-2,3,4,5-tetrahydrodipicolinate + NADPH + H+ (R04199, EC 1.17.1.8). Catalysed by 4-hydroxy-tetrahydrodipicolinate reductase: CSE16_06000.
Step 5: 2,3,4,5-Tetrahydrodipicolinate => L-2-Amino-6-oxoheptanedioate. L-2-Amino-6-oxoheptanedioate <=> 2,3,4,5-Tetrahydrodipicolinate + H2O (R04336). Non-enzymatic.
Step 6: L-2-Amino-6-oxoheptanedioate <=> meso-2,6-Diaminoheptanedioate. meso-2,6-Diaminoheptanedioate + NADP+ + H2O <=> L-2-Amino-6-oxoheptanedioate + Ammonia + NADPH + H+ (R02755, EC 1.4.1.16). Catalysed by diaminopimelate dehydrogenase: CSE16_10520.
Step 7: meso-2,6-Diaminoheptanedioate => L-Lysine. meso-2,6-Diaminoheptanedioate <=> L-Lysine + CO2 (R00451, EC 4.1.1.20). Catalysed by diaminopimelate decarboxylase: lysA (CSE16_05690).

## Reaction sequence 2 (genes listed for only part of it)
Step 1: L-Aspartate => 4-Phospho-L-aspartate. Reaction R00480 (CSE16_06685), as in step 1 of reaction sequence 1.
Step 2: 4-Phospho-L-aspartate => L-Aspartate 4-semialdehyde. Reaction R02291 (CSE16_04725), as in step 2 of reaction sequence 1.
Step 3: L-Aspartate 4-semialdehyde => (2S,4S)-4-Hydroxy-2,3,4,5-tetrahydrodipicolinate. Reaction R10147 (CSE16_04730), as in step 3 of reaction sequence 1.
Step 4: (2S,4S)-4-Hydroxy-2,3,4,5-tetrahydrodipicolinate => 2,3,4,5-Tetrahydrodipicolinate. Reaction R04198 (CSE16_06000), as in step 4 of reaction sequence 1. Alternatively: Reaction R04199 (CSE16_06000), as in step 4 of reaction sequence 1.
Step 5: 2,3,4,5-Tetrahydrodipicolinate => N-Succinyl-2-L-amino-6-oxoheptanedioate. Reaction R04365. No gene is listed for this step.
Step 6: N-Succinyl-2-L-amino-6-oxoheptanedioate <=> N-Succinyl-LL-2,6-diaminoheptanedioate. N-Succinyl-LL-2,6-diaminoheptanedioate + 2-Oxoglutarate <=> N-Succinyl-2-L-amino-6-oxoheptanedioate + L-Glutamate (R04475, EC 2.6.1.17). Catalysed by acetylornithine/N-succinyldiaminopimelate aminotransferase: CSE16_16105.
Step 7: N-Succinyl-LL-2,6-diaminoheptanedioate => LL-2,6-Diaminoheptanedioate. N-Succinyl-LL-2,6-diaminoheptanedioate + H2O <=> Succinate + LL-2,6-Diaminoheptanedioate (R02734, EC 3.5.1.18). Catalysed by succinyl-diaminopimelate desuccinylase: CSE16_16265, CSE16_08070.
Step 8: LL-2,6-Diaminoheptanedioate <=> meso-2,6-Diaminoheptanedioate. Reaction R02735. No gene is listed for this step.
Step 9: meso-2,6-Diaminoheptanedioate => L-Lysine. Reaction R00451 (lysA), as in step 7 of reaction sequence 1.

## Further reactions
  2-Oxoadipate <=> L-2-Aminoadipate. L-2-Aminoadipate + 2-Oxoglutarate <=> 2-Oxoadipate + L-Glutamate (R01939, EC 2.6.1.39). Catalysed by 2-aminoadipate transaminase: CSE16_01950.
  2,3,4,5-Tetrahydrodipicolinate <=> LL-2,6-Diaminoheptanedioate. LL-2,6-Diaminoheptanedioate + 2-Oxoglutarate <=> 2,3,4,5-Tetrahydrodipicolinate + L-Glutamate + H2O (R07613, EC 2.6.1.83). Catalysed by LL-diaminopimelate aminotransferase: CSE16_09420.
  meso-2,6-Diaminoheptanedioate => UDP-N-acetylmuramoyl-L-alanyl-gamma-D-glutamyl-meso-2,6-diaminopimelate. ATP + UDP-N-acetylmuramoyl-L-alanyl-D-glutamate + meso-2,6-Diaminoheptanedioate <=> ADP + Orthophosphate + UDP-N-acetylmuramoyl-L-alanyl-gamma-D-glutamyl-meso-2,6-diaminopimelate (R02788, EC 6.3.2.13). Catalysed by UDP-N-acetylmuramoyl-L-alanyl-D-glutamate--2,6-diaminopimelate ligase: CSE16_03805.
  UDP-N-acetylmuramoyl-L-alanyl-gamma-D-glutamyl-meso-2,6-diaminopimelate => UDP-N-acetylmuramoyl-L-alanyl-D-glutamyl-6-carboxy-L-lysyl-D-alanyl-D-alanine. ATP + UDP-N-acetylmuramoyl-L-alanyl-gamma-D-glutamyl-meso-2,6-diaminopimelate + D-Alanyl-D-alanine <=> ADP + Orthophosphate + UDP-N-acetylmuramoyl-L-alanyl-D-glutamyl-6-carboxy-L-lysyl-D-alanyl-D-alanine (R04617, EC 6.3.2.10). Catalysed by UDP-N-acetylmuramoyl-tripeptide--D-alanyl-D-alanine ligase: CSE16_19665.
  L-Homoserine <=> L-Aspartate 4-semialdehyde. L-Homoserine + NAD+ <=> L-Aspartate 4-semialdehyde + NADH + H+ (R01773, EC 1.1.1.3). Catalysed by homoserine dehydrogenase: CSE16_01630.
  L-Homoserine <=> L-Aspartate 4-semialdehyde. L-Homoserine + NADP+ <=> L-Aspartate 4-semialdehyde + NADPH + H+ (R01775, EC 1.1.1.3). Catalysed by homoserine dehydrogenase: CSE16_01630.

Name of this pathway: Lysine biosynthesis - Solibacillus sp. R5-41
KEGG pathway sob00300
Class: Metabolism > Amino acid metabolism

## Modules complete in this genome
  Lysine biosynthesis, DAP dehydrogenase pathway, aspartate => lysine (M00526)
